Organism: Pan paniscus. Proteins placed by automatic annotation (unreviewed entries).

Member: alpha-1,3-mannosyl-glycoprotein 2-beta-N-acetylglucosaminyltransferase (EC 2.4.1.101). Genes: ENSPPAG00000005759.1 (A0A2R8Z919)
  N(4)-(alpha-D-Man-(1->3)-[alpha-D-Man-(1->3)-[alpha-D-Man-(1->6)]-alpha-D-Man-(1->6)]-beta-D-Man-(1->4)-beta-D-GlcNAc-(1->4)-beta-D-GlcNAc)-L-asparaginyl-[protein] (N-glucan mannose isomer 5A1,2) + UDP-N-acetyl-alpha-D-glucosamine = N(4)-{beta-D-GlcNAc-(1->2)-alpha-D-Man-(1->3)-[alpha-D-Man-(1->3)-[alpha-D-Man-(1->6)]-alpha-D-Man-(1->6)]-beta-D-Man-(1->4)-beta-D-GlcNAc-(1->4)-beta-D-GlcNAc}-L-asparaginyl-[protein] + UDP + H(+) [RHEA:11456]
Member: glycoprotein 6-alpha-L-fucosyltransferase (EC 2.4.1.68). Genes: ENSPPAG00000026446.1 (A0A2R8ZTU7)
  N(4)-{beta-D-GlcNAc-(1->2)-alpha-D-Man-(1->3)-[beta-D-GlcNAc-(1->2)-alpha-D-Man-(1->6)]-beta-D-Man-(1->4)-beta-D-GlcNAc-(1->4)-beta-D-GlcNAc}-L-asparaginyl-[protein] + GDP-beta-L-fucose = an N(4)-{beta-D-GlcNAc-(1->2)-alpha-D-Man-(1->3)-[beta-D-GlcNAc-(1->2)-alpha-D-Man-(1->6)]-beta-D-Man-(1->4)-beta-D-GlcNAc-(1->4)-[alpha-L-Fuc-(1->6)]-beta-D-GlcNAc}-L-asparaginyl-[protein] + GDP + H(+) [RHEA:12985]
Member: UDP-N-acetylglucosamine--dolichyl-phosphate N-acetylglucosaminephosphotransferase (EC 2.7.8.15). Genes: ENSPPAG00000039196.1 (A0A2R9C1T0)
  a di-trans,poly-cis-dolichyl phosphate + UDP-N-acetyl-alpha-D-glucosamine = an N-acetyl-alpha-D-glucosaminyl-diphospho-di-trans,poly-cis-dolichol + UMP [RHEA:13289]
Member: dolichyldiphosphatase (EC 3.6.1.43). Genes: ENSPPAG00000038994.1 (A0A2R9BRC9)
  a di-trans,poly-cis-dolichyl diphosphate + H2O = a di-trans,poly-cis-dolichyl phosphate + phosphate + H(+) [RHEA:14385]
Member: xylosylprotein 4-beta-galactosyltransferase (EC 2.4.1.133). Genes: ENSPPAG00000043542.1 (A0A2R9CIW6)
  3-O-(beta-D-xylosyl)-L-seryl-[protein] + UDP-alpha-D-galactose = 3-O-(beta-D-galactosyl-(1->4)-beta-D-xylosyl)-L-seryl-[protein] + UDP + H(+) [RHEA:15297]
Member: N-acetylgalactosaminide beta-1,3-galactosyltransferase (EC 2.4.1.122). Genes: ENSPPAG00000029814.1 (A0A2R9A7M1)
  an N-acetyl-alpha-D-galactosaminyl derivative + UDP-alpha-D-galactose = a beta-D-galactosyl-(1->3)-N-acetyl-alpha-D-galactosaminyl derivative + UDP + H(+) [RHEA:15621]
  a 3-O-[N-acetyl-alpha-D-galactosaminyl]-L-threonyl-[protein] + UDP-alpha-D-galactose = a 3-O-[beta-D-galactosyl-(1->3)-N-acetyl-alpha-D-galactosaminyl]-L-threonyl-[protein] + UDP + H(+) [RHEA:56196]
  a 3-O-[N-acetyl-alpha-D-galactosaminyl]-L-seryl-[protein] + UDP-alpha-D-galactose = a 3-O-[beta-D-galactosyl-(1->3)-N-acetyl-alpha-D-galactosaminyl]-L-seryl-[protein] + UDP + H(+) [RHEA:56200]
Member: alpha-1,6-mannosyl-glycoprotein 6-beta-N-acetylglucosaminyltransferase (EC 2.4.1.155). Genes: ENSPPAG00000032538.1 (A0A2R9ANA9), ENSPPAG00000043540.1 (A0A2R9CIU6)
  N(4)-{beta-D-GlcNAc-(1->2)-[beta-D-GlcNAc-(1->4)]-alpha-D-Man-(1->3)-[beta-D-GlcNAc-(1->2)-alpha-D-Man-(1->6)]-beta-D-Man-(1->4)-beta-D-GlcNAc-(1->4)-beta-D-GlcNAc}-L-asparaginyl-[protein] + UDP-N-acetyl-alpha-D-glucosamine = N(4)-{beta-D-GlcNAc-(1->2)-[beta-D-GlcNAc-(1->4)]-alpha-D-Man-(1->3)-[beta-D-GlcNAc-(1->2)-[beta-D-GlcNAc-(1->6)]-alpha-D-Man-(1->6)]-beta-D-Man-(1->4)-beta-D-GlcNAc-(1->4)-beta-D-GlcNAc}-L-asparaginyl-[protein] + UDP + H(+) [RHEA:16921]
Member: dolichyl-phosphate-mannose--protein mannosyltransferase (EC 2.4.1.109). Genes: ENSPPAG00000029527.1 (A0A2R9A5Z5)
  a di-trans,poly-cis-dolichyl beta-D-mannosyl phosphate + L-seryl-[protein] = 3-O-(alpha-D-mannosyl)-L-seryl-[protein] + a di-trans,poly-cis-dolichyl phosphate + H(+) [RHEA:17377]
  a di-trans,poly-cis-dolichyl beta-D-mannosyl phosphate + L-threonyl-[protein] = 3-O-(alpha-D-mannosyl)-L-threonyl-[protein] + a di-trans,poly-cis-dolichyl phosphate + H(+) [RHEA:53396]
Member: N-acetyllactosamine synthase (EC 2.4.1.90). Genes: ENSPPAG00000034244.1 (A0A2R9AXY0), ENSPPAG00000038905.1 (A0A2R9BQS0), ENSPPAG00000039923.1 (A0A2R9BWS7)
  N-acetyl-D-glucosamine + UDP-alpha-D-galactose = beta-D-galactosyl-(1->4)-N-acetyl-D-glucosamine + UDP + H(+) [RHEA:17745]
Member: N-acetyllactosamine synthase (EC 2.4.1.90); neolactotriaosylceramide beta-1,4-galactosyltransferase (EC 2.4.1.275); beta-N-acetylglucosaminylglycopeptide beta-1,4-galactosyltransferase (EC 2.4.1.38). Genes: ENSPPAG00000032270.1 (A0A2R9AR93)
  N-acetyl-D-glucosamine + UDP-alpha-D-galactose = beta-D-galactosyl-(1->4)-N-acetyl-D-glucosamine + UDP + H(+) [RHEA:17745]
  a beta-D-GlcNAc-(1->3)-beta-D-Gal-(1->4)-beta-D-Glc-(1<->1)-Cer(d18:1(4E)) + UDP-alpha-D-galactose = a neolactoside nLc4Cer(d18:1(4E)) + UDP + H(+) [RHEA:31499]
  an N-acetyl-beta-D-glucosaminyl derivative + UDP-alpha-D-galactose = a beta-D-galactosyl-(1->4)-N-acetyl-beta-D-glucosaminyl derivative + UDP + H(+) [RHEA:22932]
  a beta-D-glucosylceramide + UDP-alpha-D-galactose = a beta-D-galactosyl-(1->4)-beta-D-glucosyl-(1<->1)-ceramide + UDP + H(+) [RHEA:62552]
  a neolactoside IV(3)-beta-GlcNAc-nLc4Cer + UDP-alpha-D-galactose = a neolactoside nLc6Cer + UDP + H(+) [RHEA:62548]
Member: N-acetylglucosaminyl-proteoglycan 4-beta-glucuronosyltransferase (EC 2.4.1.225). Genes: ENSPPAG00000020428.1 (A0A2R8ZLS5)
  3-O-{alpha-D-GlcNAc-[(1->4)-beta-D-GlcA-(1->4)-alpha-D-GlcNAc](n)-(1->4)-beta-D-GlcA-(1->3)-beta-D-Gal-(1->3)-beta-D-Gal-(1->4)-beta-D-Xyl}-L-seryl-[protein] + UDP-alpha-D-glucuronate = 3-O-{[(1->4)-beta-D-GlcA-(1->4)-alpha-D-GlcNAc](n+1)-(1->4)-beta-D-GlcA-(1->3)-beta-D-Gal-(1->3)-beta-D-Gal-(1->4)-beta-D-Xyl}-L-seryl-[protein] + UDP + H(+) [RHEA:20908]
Member: dolichyl-phosphate beta-D-mannosyltransferase (EC 2.4.1.83). Genes: ENSPPAG00000042946.1 (A0A2R9CF79)
  a di-trans,poly-cis-dolichyl phosphate + GDP-alpha-D-mannose = a di-trans,poly-cis-dolichyl beta-D-mannosyl phosphate + GDP [RHEA:21184]
Member: dolichyl-diphosphooligosaccharide--protein glycotransferase (EC 2.4.99.18). Genes: ENSPPAG00000027770.1 (A0A2R8ZVW5), ENSPPAG00000040319.1 (A0A2R9BZA6)
  a di-trans,poly-cis-dolichyl diphosphooligosaccharide + L-asparaginyl-[protein] = N(4)-(oligosaccharide-(1->4)-N-acetyl-beta-D-glucosaminyl-(1->4)-N-acetyl-beta-D-glucosaminyl)-L-asparaginyl-[protein] + a di-trans,poly-cis-dolichyl diphosphate + H(+) [RHEA:22980]
Member: polypeptide N-acetylgalactosaminyltransferase (EC 2.4.1.41). Genes: ENSPPAG00000023478.1 (A0A2R8ZP22), ENSPPAG00000035152.1 (A0A2R9B369)
  L-seryl-[protein] + UDP-N-acetyl-alpha-D-galactosamine = a 3-O-[N-acetyl-alpha-D-galactosaminyl]-L-seryl-[protein] + UDP + H(+) [RHEA:23956]
Member: galactosylgalactosylxylosylprotein 3-beta-glucuronosyltransferase (EC 2.4.1.135). Genes: ENSPPAG00000016802.1 (A0A2R8ZG35), ENSPPAG00000032110.1 (A0A2R9AKV0), ENSPPAG00000032375.1 (A0A2R9AMA0)
  3-O-(beta-D-galactosyl-(1->3)-beta-D-galactosyl-(1->4)-beta-D-xylosyl)-L-seryl-[protein] + UDP-alpha-D-glucuronate = 3-O-(beta-D-GlcA-(1->3)-beta-D-Gal-(1->3)-beta-D-Gal-(1->4)-beta-D-Xyl)-L-seryl-[protein] + UDP + H(+) [RHEA:24168]
Member: GDP-Man:Man1GlcNAc2-PP-dolichol alpha-1,3-mannosyltransferase (EC 2.4.1.132); GDP-Man:Man2GlcNAc2-PP-dolichol alpha-1,6-mannosyltransferase (EC 2.4.1.257). Genes: ENSPPAG00000027633.1 (A0A2R8ZYD4)
  a beta-D-Man-(1->4)-beta-D-GlcNAc-(1->4)-alpha-D-GlcNAc-diphospho-di-trans,poly-cis-dolichol + GDP-alpha-D-mannose = an alpha-D-Man-(1->3)-beta-D-Man-(1->4)-beta-D-GlcNAc-(1->4)-alpha-D-GlcNAc-diphospho-di-trans,poly-cis-dolichol + GDP + H(+) [RHEA:29515]
  an alpha-D-Man-(1->3)-beta-D-Man-(1->4)-beta-D-GlcNAc-(1->4)-alpha-D-GlcNAc-diphospho-di-trans,poly-cis-dolichol + GDP-alpha-D-mannose = an alpha-D-Man-(1->3)-[alpha-D-Man-(1->6)]-beta-D-Man-(1->4)-beta-D-GlcNAc-(1->4)-alpha-D-GlcNAc-diphospho-di-trans,poly-cis-dolichol + GDP + H(+) [RHEA:29519]
  a beta-D-Man-(1->4)-beta-D-GlcNAc-(1->4)-alpha-D-GlcNAc-diphospho-di-trans,poly-cis-dolichol + GDP-alpha-D-mannose = an alpha-D-Man-(1->6)-beta-D-Man-(1->4)-beta-D-GlcNAc-(1->4)-alpha-D-GlcNAc-diphospho-di-trans,poly-cis-dolichol + GDP + H(+) [RHEA:79023]
  an alpha-D-Man-(1->6)-beta-D-Man-(1->4)-beta-D-GlcNAc-(1->4)-alpha-D-GlcNAc-diphospho-di-trans,poly-cis-dolichol + GDP-alpha-D-mannose = an alpha-D-Man-(1->3)-[alpha-D-Man-(1->6)]-beta-D-Man-(1->4)-beta-D-GlcNAc-(1->4)-alpha-D-GlcNAc-diphospho-di-trans,poly-cis-dolichol + GDP + H(+) [RHEA:79027]
Member: GDP-Man:Man3GlcNAc2-PP-dolichol alpha-1,2-mannosyltransferase (EC 2.4.1.131). Genes: ENSPPAG00000035574.1 (A0A2R9B5J5)
  an alpha-D-Man-(1->3)-[alpha-D-Man-(1->6)]-beta-D-Man-(1->4)-beta-D-GlcNAc-(1->4)-alpha-D-GlcNAc-diphospho-di-trans,poly-cis-dolichol + 2 GDP-alpha-D-mannose = an alpha-D-Man-(1->2)-alpha-D-Man-(1->2)-alpha-D-Man-(1->3)-[alpha-D-Man-(1->6)]-beta-D-Man-(1->4)-beta-D-GlcNAc-(1->4)-alpha-D-GlcNAc-diphospho-di-trans,poly-cis-dolichol + 2 GDP + 2 H(+) [RHEA:29523]
Member: dolichyl-P-Man:Man5GlcNAc2-PP-dolichol alpha-1,3-mannosyltransferase (EC 2.4.1.258). Genes: ENSPPAG00000027959.1 (A0A2R8ZWU6)
  an alpha-D-Man-(1->2)-alpha-D-Man-(1->2)-alpha-D-Man-(1->3)-[alpha-D-Man-(1->6)]-beta-D-Man-(1->4)-beta-D-GlcNAc-(1->4)-alpha-D-GlcNAc-diphospho-di-trans,poly-cis-dolichol + a di-trans,poly-cis-dolichyl beta-D-mannosyl phosphate = an alpha-D-Man-(1->2)-alpha-D-Man-(1->2)-alpha-D-Man-(1->3)-[alpha-D-Man-(1->3)-alpha-D-Man-(1->6)]-beta-D-Man-(1->4)-beta-D-GlcNAc-(1->4)-alpha-D-GlcNAc-diphospho-di-trans,poly-cis-dolichol + a di-trans,poly-cis-dolichyl phosphate + H(+) [RHEA:29527]
Member: dolichyl-P-Man:Man7GlcNAc2-PP-dolichol alpha-1,6-mannosyltransferase (EC 2.4.1.260). Genes: ENSPPAG00000008687.1 (A0A2R8ZGY1)
  an alpha-D-Man-(1->2)-alpha-D-Man-(1->2)-alpha-D-Man-(1->3)-[alpha-D-Man-(1->2)-alpha-D-Man-(1->3)-alpha-D-Man-(1->6)]-beta-D-Man-(1->4)-beta-D-GlcNAc-(1->4)-alpha-D-GlcNAc-diphospho-di-trans,poly-cis-dolichol + a di-trans,poly-cis-dolichyl beta-D-mannosyl phosphate = an alpha-D-Man-(1->2)-alpha-D-Man-(1->2)-alpha-D-Man-(1->3)-[alpha-D-Man-(1->2)-alpha-D-Man-(1->3)-[alpha-D-Man-(1->6)]-alpha-D-Man-(1->6)]-beta-D-Man-(1->4)-beta-D-GlcNAc-(1->4)-alpha-D-GlcNAc-diphospho-di-trans,poly-cis-dolichol + a di-trans,poly-cis-dolichyl phosphate + H(+) [RHEA:29535]
Member: dolichyl-P-Glc:Man9GlcNAc2-PP-dolichol alpha-1,3-glucosyltransferase (EC 2.4.1.267). Genes: ENSPPAG00000035533.1 (A0A2R9B5G6)
  an alpha-D-Man-(1->2)-alpha-D-Man-(1->2)-alpha-D-Man-(1->3)-[alpha-D-Man-(1->2)-alpha-D-Man-(1->3)-[alpha-D-Man-(1->2)-alpha-D-Man-(1->6)]-alpha-D-Man-(1->6)]-beta-D-Man-(1->4)-beta-D-GlcNAc-(1->4)-alpha-D-GlcNAc-diphospho-di-trans,poly-cis-dolichol + a di-trans,poly-cis-dolichyl beta-D-glucosyl phosphate = an alpha-D-Glc-(1->3)-alpha-D-Man-(1->2)-alpha-D-Man-(1->2)-alpha-D-Man-(1->3)-[alpha-D-Man-(1->2)-alpha-D-Man-(1->3)-[alpha-D-Man-(1->2)-alpha-D-Man-(1->6)]-alpha-D-Man-(1->6)]-beta-D-Man-(1->4)-beta-D-GlcNAc-(1->4)-alpha-D-GlcNAc-diphospho-di-trans,poly-cis-dolichol + a di-trans,poly-cis-dolichyl phosphate + H(+) [RHEA:30635]
Member: glucosylceramide beta-1,4-galactosyltransferase (EC 2.4.1.274). Genes: ENSPPAG00000029604.1 (A0A2R9ABP1), ENSPPAG00000036186.1 (A0A2R9B980)
  a beta-D-glucosyl-(1<->1')-N-acylsphing-4-enine + UDP-alpha-D-galactose = a beta-D-Gal-(1->4)-beta-D-Glc-(1<->1)-Cer(d18:1(4E)) + UDP + H(+) [RHEA:31495]
Member: protein O-mannose beta-1,4-N-acetylglucosaminyltransferase (EC 2.4.1.312). Genes: ENSPPAG00000010923.1 (A0A2R8ZIF1)
  3-O-(alpha-D-mannosyl)-L-threonyl-[protein] + UDP-N-acetyl-alpha-D-glucosamine = 3-O-(N-acetyl-beta-D-glucosaminyl-(1->4)-alpha-D-mannosyl)-L-threonyl-[protein] + UDP + H(+) [RHEA:37663]
Member. Genes: ENSPPAG00000039411.1 (A0A2R9BXA4)
  3-O-[beta-D-Xyl-(1->4)-Rib-ol-P-Rib-ol-P-3-beta-D-GalNAc-(1->3)-beta-D-GlcNAc-(1->4)-(O-6-P-alpha-D-Man)]-Thr-[protein] + UDP-alpha-D-glucuronate = 3-O-[beta-D-GlcA-(1->3)-beta-D-Xyl-(1->4)-Rib-ol-P-Rib-ol-P-3-beta-D-GalNAc-(1->3)-beta-D-GlcNAc-(1->4)-(O-6-P-alpha-D-Man)]-Thr-[protein] + UDP + H(+) [RHEA:46860]
Member: type 2 galactoside alpha-(1,2)-fucosyltransferase (EC 2.4.1.344); type 1 galactoside alpha-(1,2)-fucosyltransferase (EC 2.4.1.69). Genes: ENSPPAG00000013699.1 (A0A2R8ZHK9)
  a ganglioside GM1 + GDP-beta-L-fucose = a ganglioside Fuc-GM1 + GDP + H(+) [RHEA:48292]
  a ganglioside GA1 + GDP-beta-L-fucose = a ganglioside Fuc-GA1 + GDP + H(+) [RHEA:48320]
  beta-D-galactosyl-(1->3)-N-acetyl-D-galactosamine + GDP-beta-L-fucose = alpha-L-fucosyl-(1->2)-beta-D-galactosyl-(1->3)-N-acetyl-D-galactosamine + GDP + H(+) [RHEA:62964]
  a neolactoside nLc4Cer(d18:1(4E)) + GDP-beta-L-fucose = a neolactoside IV(2)-alpha-Fuc-nLc4Cer(d18:1(4E)) + GDP + H(+) [RHEA:48304]
  a beta-D-galactosyl-(1->4)-N-acetyl-beta-D-glucosaminyl derivative + GDP-beta-L-fucose = an alpha-L-Fuc-(1->2)-beta-D-Gal-(1->4)-beta-D-GlcNAc derivative + GDP + H(+) [RHEA:50668]
  a beta-D-Gal-(1->3)-beta-D-GlcNAc-(1->3)-beta-D-Gal-(1->4)-beta-D-Glc-(1<->1')-Cer(d18:1(4E)) + GDP-beta-L-fucose = alpha-L-fucosyl-(1->2)- beta-D-galactosyl-(1->3)-N-acetyl-beta-D-glucosaminyl-(1->3)-beta-D-galactosyl-(1->4)-beta-D-glucosyl-(1<->1')-N-acylsphing-4-enine + GDP + H(+) [RHEA:32175]
  a globoside GalGb4Cer (d18:1(4E)) + GDP-beta-L-fucose = a globoside Globo-H (d18:1(4E)) + GDP + H(+) [RHEA:42044]
  a beta-D-galactosyl-(1->3)-N-acetyl-beta-D-glucosaminyl derivative + GDP-beta-L-fucose = an alpha-L-Fuc-(1->2)-beta-D-Gal-(1->3)-beta-D-GlcNAc derivative + GDP + H(+) [RHEA:50664]
  a ganglioside GM1 (d18:1(4E)) + GDP-beta-L-fucose = a ganglioside Fuc-GM1 (d18:1(4E)) + GDP + H(+) [RHEA:42040]
  Lc4Cer + GDP-beta-L-fucose = alpha-L-fucosyl-(1->2)-beta-D-galactosyl-(1->3)-N-acetyl-beta-D-glucosaminyl-(1->3)-beta-D-galactosyl-(1->4)-beta-D-glucosyl-(1<->1')-ceramide + GDP + H(+) [RHEA:48792]
  a lactoside III(4)-a-Fuc-Lc4Cer + GDP-beta-L-fucose = a lactoside IV(2),III(4)-a-[Fuc]2-Lc4Cer + GDP + H(+) [RHEA:62616]
  a ganglioside GD1b + GDP-beta-L-fucose = a ganglioside Fuc-GD1b + GDP + H(+) [RHEA:48324]
  a neolactoside nLc4Cer + GDP-beta-L-fucose = a neolactoside IV(2)-alpha-Fuc-nLc4Cer + GDP + H(+) [RHEA:48800]
Member: type 1 galactoside alpha-(1,2)-fucosyltransferase (EC 2.4.1.69); type 2 galactoside alpha-(1,2)-fucosyltransferase (EC 2.4.1.344). Genes: ENSPPAG00000000286.1 (A0A2R8ZBV9)
  a ganglioside GM1 + GDP-beta-L-fucose = a ganglioside Fuc-GM1 + GDP + H(+) [RHEA:48292]
  beta-D-galactosyl-(1->3)-N-acetyl-D-galactosamine + GDP-beta-L-fucose = alpha-L-fucosyl-(1->2)-beta-D-galactosyl-(1->3)-N-acetyl-D-galactosamine + GDP + H(+) [RHEA:62964]
  a neolactoside nLc4Cer(d18:1(4E)) + GDP-beta-L-fucose = a neolactoside IV(2)-alpha-Fuc-nLc4Cer(d18:1(4E)) + GDP + H(+) [RHEA:48304]
  a beta-D-Gal-(1->3)-beta-D-GlcNAc-(1->3)-beta-D-Gal-(1->4)-beta-D-Glc-(1<->1')-Cer(d18:1(4E)) + GDP-beta-L-fucose = alpha-L-fucosyl-(1->2)- beta-D-galactosyl-(1->3)-N-acetyl-beta-D-glucosaminyl-(1->3)-beta-D-galactosyl-(1->4)-beta-D-glucosyl-(1<->1')-N-acylsphing-4-enine + GDP + H(+) [RHEA:32175]
  a beta-D-galactosyl-(1->4)-N-acetyl-beta-D-glucosaminyl derivative + GDP-beta-L-fucose = an alpha-L-Fuc-(1->2)-beta-D-Gal-(1->4)-beta-D-GlcNAc derivative + GDP + H(+) [RHEA:50668]
  a ganglioside GA1 + GDP-beta-L-fucose = a ganglioside Fuc-GA1 + GDP + H(+) [RHEA:48320]
Member: polypeptide N-acetylgalactosaminyltransferase (EC 2.4.1.41). Genes: ENSPPAG00000000822.1 (A0A2R8Z659), ENSPPAG00000003147.1 (A0A2R8Z7F0), ENSPPAG00000017325.1 (A0A2R8ZGG4), ENSPPAG00000030364.1 (A0A2R9AAZ8), ENSPPAG00000033095.1 (A0A2R9AQX0), ENSPPAG00000033671.1 (A0A2R9AU98), ENSPPAG00000034381.1 (A0A2R9AYM2), ENSPPAG00000034268.1 (A0A2R9B408), ENSPPAG00000036428.1 (A0A2R9BAZ0), ENSPPAG00000036514.1 (A0A2R9BCK3), ENSPPAG00000037975.1 (A0A2R9BJS4), ENSPPAG00000039833.1 (A0A2R9BZM9), ENSPPAG00000041176.1 (A0A2R9C4V9), ENSPPAG00000044024.1 (A0A2R9CTC4)
  L-threonyl-[protein] + UDP-N-acetyl-alpha-D-galactosamine = a 3-O-[N-acetyl-alpha-D-galactosaminyl]-L-threonyl-[protein] + UDP + H(+) [RHEA:52424]
  L-seryl-[protein] + UDP-N-acetyl-alpha-D-galactosamine = a 3-O-[N-acetyl-alpha-D-galactosaminyl]-L-seryl-[protein] + UDP + H(+) [RHEA:23956]
Member: ditrans,polycis-polyprenyl diphosphate synthase [(2E,6E)-farnesyl diphosphate specific] (EC 2.5.1.87). Genes: ENSPPAG00000017927.1 (A0A2R8ZGV4), ENSPPAG00000028957.1 (A0A2R9A2J0)
  n isopentenyl diphosphate + (2E,6E)-farnesyl diphosphate = a di-trans,poly-cis-polyprenyl diphosphate + n diphosphate [RHEA:53008]
Member: dolichyl-phosphate-mannose--protein mannosyltransferase (EC 2.4.1.109). Genes: ENSPPAG00000027406.1 (A0A2R8ZUX0)
  a di-trans,poly-cis-dolichyl beta-D-mannosyl phosphate + L-threonyl-[protein] = 3-O-(alpha-D-mannosyl)-L-threonyl-[protein] + a di-trans,poly-cis-dolichyl phosphate + H(+) [RHEA:53396]
  a di-trans,poly-cis-dolichyl beta-D-mannosyl phosphate + L-seryl-[protein] = 3-O-(alpha-D-mannosyl)-L-seryl-[protein] + a di-trans,poly-cis-dolichyl phosphate + H(+) [RHEA:17377]
Member: D-ribitol-5-phosphate cytidylyltransferase (EC 2.7.7.40). Genes: ENSPPAG00000034409.1 (A0A2R9AYY5)
  D-ribulose 5-phosphate + CTP + H(+) = CDP-D-ribulose + diphosphate [RHEA:53612]
  D-ribose 5-phosphate + CTP + H(+) = CDP-D-ribose + diphosphate [RHEA:53872]
  D-ribitol 5-phosphate + CTP + H(+) = CDP-L-ribitol + diphosphate [RHEA:12456]
Member. Genes: ENSPPAG00000030808.1 (A0A2R9ADI2)
  3-O-(alpha-D-mannosyl)-L-threonyl-[protein] + UDP-N-acetyl-alpha-D-glucosamine = 3-O-(N-acetyl-beta-D-glucosaminyl-(1->2)-alpha-D-mannosyl)-L-threonyl-[protein] + UDP + H(+) [RHEA:54128]
Member: 4-galactosyl-N-acetylglucosaminide 3-alpha-L-fucosyltransferase (EC 2.4.1.152). Genes: ENSPPAG00000030226.1 (A0A2R9AF16), ENSPPAG00000035068.1 (A0A2R9B2J1), ENSPPAG00000036563.1 (A0A2R9BCR8)
  an N-acetyl-alpha-neuraminyl-(2->3)-beta-D-galactosyl-(1->4)-N-acetyl-beta-D-glucosaminyl derivative + GDP-beta-L-fucose = an alpha-Neu5Ac-(2->3)-beta-D-Gal-(1->4)-[alpha-L-Fuc-(1->3)]-beta-D-GlcNAc derivative + GDP + H(+) [RHEA:56076]
  a beta-D-galactosyl-(1->4)-N-acetyl-beta-D-glucosaminyl derivative + GDP-beta-L-fucose = a beta-D-galactosyl-(1->4)-[alpha-L-fucosyl-(1->3)]-N-acetyl-beta-D-glucosaminyl derivative + GDP + H(+) [RHEA:14257]
Member: 4-galactosyl-N-acetylglucosaminide 3-alpha-L-fucosyltransferase (EC 2.4.1.152). Genes: ENSPPAG00000000997.1 (A0A2R8Z6C2)
  an N-acetyl-alpha-neuraminyl-(2->3)-beta-D-galactosyl-(1->4)-N-acetyl-beta-D-glucosaminyl derivative + GDP-beta-L-fucose = an alpha-Neu5Ac-(2->3)-beta-D-Gal-(1->4)-[alpha-L-Fuc-(1->3)]-beta-D-GlcNAc derivative + GDP + H(+) [RHEA:56076]
  a beta-D-galactosyl-(1->4)-N-acetyl-beta-D-glucosaminyl derivative + GDP-beta-L-fucose = a beta-D-galactosyl-(1->4)-[alpha-L-fucosyl-(1->3)]-N-acetyl-beta-D-glucosaminyl derivative + GDP + H(+) [RHEA:14257]
  a neolactoside nLc4Cer + GDP-beta-L-fucose = a neolactoside III(3)-alpha-Fuc-nLc4Cer + GDP + H(+) [RHEA:48376]
  an alpha-Neu5Ac-(2->3)-beta-D-Gal-(1->4)-beta-D-GlcNAc-(1->3)-beta-D-Gal-(1->4)-beta-D-GlcNAc derivative + GDP-beta-L-fucose = an alpha-Neu5Ac-(2->3)-beta-D-Gal-(1->4)-beta-D-GlcNAc-(1->3)-beta-D-Gal-(1->4)-[alpha-L-Fuc-(1->3)]-beta-D-GlcNAc derivative + GDP + H(+) [RHEA:68044]
  an alpha-L-Fuc-(1->2)-beta-D-Gal-(1->4)-beta-D-GlcNAc derivative + GDP-beta-L-fucose = an alpha-L-Fuc-(1->2)-beta-D-Gal-(1->4)-[alpha-L-Fuc-(1->3)]-beta-D-GlcNAc derivative + GDP + H(+) [RHEA:77191]
  alpha-N-glycoloylneuraminosyl-(2->3)-beta-D-galactosyl-(1->4)-N-acetyl-beta-D-glucosaminyl-(1->3)-beta-D-galactosyl-(1->4)-N-acetyl-beta-D-glucosaminyl-(1->3)-beta-D-galactosyl-(1->4)-beta-D-glucosyl-(1<->1')-ceramide + GDP-beta-L-fucose = alpha-N-glycoloylneuraminosyl-(2->3)-beta-D-galactosyl-(1->4)-N-acetyl-beta-D-glucosaminyl-(1->3)-beta-D-galactosyl-(1->4)-[alpha-L-fucosyl-(1->3)]-N-acetyl-beta-D-glucosaminyl-(1->3)-beta-D-galactosyl-(1->4)-beta-D-glucosyl-(1<->1')-ceramide + GDP + H(+) [RHEA:48388]
  alpha-D-galactosyl-(1->3)-beta-D-galactosyl-(1->4)-N-acetyl-beta-D-glucosaminyl-(1->3)-beta-D-galactosyl-(1->4)-beta-D-glucosyl-(1<->1')-ceramide + GDP-beta-L-fucose = a neolactoside IV(3)-alpha-Gal,III(3)-alpha-Fuc-nLc4Cer + GDP + H(+) [RHEA:48380]
  beta-D-Gal-(1->4)-beta-D-GlcNAc-(1->3)-beta-D-Gal-(1->4)-D-Glc + GDP-beta-L-fucose = beta-D-Gal-(1->4)-[alpha-L-Fuc-(1->3)]-beta-D-GlcNAc-(1->3)-beta-D-Gal-(1->4)-D-Glc + GDP + H(+) [RHEA:77187]
Member: 4-galactosyl-N-acetylglucosaminide 3-alpha-L-fucosyltransferase (EC 2.4.1.152). Genes: ENSPPAG00000021481.1 (A0A2R8ZQQ3)
  an N-acetyl-alpha-neuraminyl-(2->3)-beta-D-galactosyl-(1->4)-N-acetyl-beta-D-glucosaminyl derivative + GDP-beta-L-fucose = an alpha-Neu5Ac-(2->3)-beta-D-Gal-(1->4)-[alpha-L-Fuc-(1->3)]-beta-D-GlcNAc derivative + GDP + H(+) [RHEA:56076]
  a beta-D-galactosyl-(1->4)-N-acetyl-beta-D-glucosaminyl derivative + GDP-beta-L-fucose = a beta-D-galactosyl-(1->4)-[alpha-L-fucosyl-(1->3)]-N-acetyl-beta-D-glucosaminyl derivative + GDP + H(+) [RHEA:14257]
  an alpha-Neu5Ac-(2->3)-beta-D-Gal-(1->4)-beta-D-GlcNAc-(1->3)-beta-D-Gal-(1->4)-beta-D-GlcNAc derivative + GDP-beta-L-fucose = an alpha-Neu5Ac-(2->3)-beta-D-Gal-(1->4)-beta-D-GlcNAc-(1->3)-beta-D-Gal-(1->4)-[alpha-L-Fuc-(1->3)]-beta-D-GlcNAc derivative + GDP + H(+) [RHEA:68044]
  an alpha-Neu5Ac-(2->3)-beta-D-Gal-(1->4)-beta-D-GlcNAc6S derivative + GDP-beta-L-fucose = an alpha-Neu5Ac-(2->3)-beta-D-Gal-(1->4)-[alpha-L-Fuc-(1->3)]-beta-D-GlcNAc6S derivative + GDP + H(+) [RHEA:62004]
Member: EGF-domain serine glucosyltransferase (EC 2.4.1.376); EGF-domain serine xylosyltransferase (EC 2.4.2.63). Genes: ENSPPAG00000029416.1 (A0A2R9A598), ENSPPAG00000029797.1 (A0A2R9A7I3)
  L-seryl-[EGF-like domain protein] + UDP-alpha-D-glucose = 3-O-(beta-D-glucosyl)-L-seryl-[EGF-like domain protein] + UDP + H(+) [RHEA:58116]
  L-seryl-[EGF-like domain protein] + UDP-alpha-D-xylose = 3-O-(beta-D-xylosyl)-L-seryl-[EGF-like domain protein] + UDP + H(+) [RHEA:62016]
Member. Genes: ENSPPAG00000036675.1 (A0A2R9BDQ0), ENSPPAG00000039309.1 (A0A2R9BTC2)
  N(4)-(alpha-D-Man-(1->2)-alpha-D-Man-(1->2)-alpha-D-Man-(1->3)-[alpha-D-Man-(1->2)-alpha-D-Man-(1->3)-[alpha-D-Man-(1->2)-alpha-D-Man-(1->6)]-alpha-D-Man-(1->6)]-beta-D-Man-(1->4)-beta-D-GlcNAc-(1->4)-beta-D-GlcNAc)-L-asparaginyl-[protein] (N-glucan mannose isomer 9A1,2,3B1,2,3) + UDP-alpha-D-glucose = N(4)-(alpha-D-Glc-(1->3)-alpha-D-Man-(1->2)-alpha-D-Man-(1->2)-alpha-D-Man-(1->3)-[alpha-D-Man-(1->2)-alpha-D-Man-(1->3)-[alpha-D-Man-(1->2)-alpha-D-Man-(1->6)]-alpha-D-Man-(1->6)]-beta-D-Man-(1->4)-beta-D-GlcNAc-(1->4)-beta-D-GlcNAc)-L-asparaginyl-[protein] + UDP + H(+) [RHEA:61304]
Member: peptide-O-fucosyltransferase (EC 2.4.1.221). Genes: ENSPPAG00000035189.1 (A0A2R9B3F2), ENSPPAG00000036136.1 (A0A2R9B8V0)
  L-seryl-[protein] + GDP-beta-L-fucose = 3-O-(alpha-L-fucosyl)-L-seryl-[protein] + GDP + H(+) [RHEA:63644]
  L-threonyl-[protein] + GDP-beta-L-fucose = 3-O-(alpha-L-fucosyl)-L-threonyl-[protein] + GDP + H(+) [RHEA:70491]
Member: peptide-O-fucosyltransferase (EC 2.4.1.221). Genes: ENSPPAG00000032820.1 (A0A2R9AWC4), ENSPPAG00000034485.1 (A0A2R9AZ64), ENSPPAG00000035189.1 (A0A2R9BA47), ENSPPAG00000036136.1 (A0A2R9BCL1)
  L-threonyl-[protein] + GDP-beta-L-fucose = 3-O-(alpha-L-fucosyl)-L-threonyl-[protein] + GDP + H(+) [RHEA:70491]
  L-seryl-[protein] + GDP-beta-L-fucose = 3-O-(alpha-L-fucosyl)-L-seryl-[protein] + GDP + H(+) [RHEA:63644]
Member: polyprenal reductase (EC 1.3.1.94); 3-oxo-5alpha-steroid 4-dehydrogenase (NADP(+)) (EC 1.3.1.22). Genes: ENSPPAG00000028976.1 (A0A2R9A807)
  a di-trans,poly-cis-dolichal + NADP(+) = a di-trans,poly-cis-polyprenal + NADPH + H(+) [RHEA:80727]
  17beta-hydroxy-5alpha-androstan-3-one + NADP(+) = testosterone + NADPH + H(+) [RHEA:50820]
  a 3-oxo-5alpha-steroid + NADP(+) = a 3-oxo-Delta(4)-steroid + NADPH + H(+) [RHEA:54384]
  androst-4-ene-3,17-dione + NADPH + H(+) = 5alpha-androstan-3,17-dione + NADP(+) [RHEA:50816]
Other members. Genes: ENSPPAG00000000052.1 (A0A2R8Z5Q1), ENSPPAG00000000806.1 (A0A2R8Z667), ENSPPAG00000017976.1 (A0A2R8ZGX8), ENSPPAG00000026160.1 (A0A2R8ZQ51), ENSPPAG00000026201.1 (A0A2R8ZQ71), ENSPPAG00000026093.1 (A0A2R8ZR60), ENSPPAG00000027591.1 (A0A2R8ZUQ3), ENSPPAG00000029627.1 (A0A2R9A6M0), ENSPPAG00000030364.1 (A0A2R9AC13), ENSPPAG00000030832.1 (A0A2R9AEH2), ENSPPAG00000031756.1 (A0A2R9AJ16), ENSPPAG00000032529.1 (A0A2R9AN54), ENSPPAG00000035152.1 (A0A2R9B363), ENSPPAG00000034268.1 (A0A2R9B412), ENSPPAG00000037480.1 (A0A2R9BHY2), ENSPPAG00000037154.1 (A0A2R9BIT5), ENSPPAG00000038676.1 (A0A2R9BPC0), ENSPPAG00000039264.1 (A0A2R9BTA3), ENSPPAG00000039897.1 (A0A2R9BWM6), ENSPPAG00000040594.1 (A0A2R9C0Y9), ENSPPAG00000042177.1 (A0A2R9CAG5), ENSPPAG00000040761.1 (A0A2R9CCB2), ENSPPAG00000043706.1 (A0A2R9CJW9), ENSPPAG00000043858.1 (A0A2R9CSU8)

Pathway: protein glycosylation (protein modification) in Pan paniscus.
